Glycerophospholipid metabolism in unclassified Clostridiales 6 (metagenomic species pangenome msp_1484)
Subsystem of Gut microbiome atlas model msp_1484, a genome-scale metabolic model of unclassified Clostridiales 6 (metagenomic species pangenome msp_1484). It holds 6 reactions.
The model file names no subsystems; reactions are grouped by the subsystem or pathway that their identifiers have in BiGG, VMH, KEGG or MetaCyc, so a group may be only a fragment of its pathway.

1. sn-Glycerol-3-phosphate:NAD+ 2-oxidoreductase (rxn00611), EC 1.1.1.8, 1.1.1.94, 1.1.1.261
   NADH + H+ + Glycerone-phosphate => NAD + Glycerol-3-phosphate  (cytosol)

2. CDPdiacylglycerol:sn-glycerol-3-phosphate 3-phosphatidyltransferase (rxn06045), EC 2.7.8.5
   Glycerol-3-phosphate + CDP-diacylglycerol => CMP + Phosphatidylglycerophosphate  (cytosol)

3. sn-Glycero-3-phosphocholine glycerophosphohydrolase (rxn00758), EC 3.1.4.2, 3.1.4.46
   H2O + Glycerophosphocholine => Glycerol-3-phosphate + Choline  (cytosol)

4. sn-Glycero-3-phosphoethanolamine glycerophosphohydrolase (rxn01073), EC 3.1.4.2, 3.1.4.46
   H2O + Glycerophosphoethanolamine => Glycerol-3-phosphate + Aminoethanol  (cytosol)

5. CTP:phosphatidate cytidyltransferase (rxn06043), EC 2.7.7.41
   CTP + 1,2-diacyl-sn-glycerol 3-phosphate <=> PPi + CDP-diacylglycerol  (cytosol)

6. cardiolipin synthase (rxn07267), EC 2.7.8.-
   2 Phosphatidylglycerol <=> Glycerol + Cardiolipin  (cytosol)